One subsystem of AGORA2 Cutibacterium acnes HL037PA2, a genome-scale metabolic model of Cutibacterium acnes HL037PA2, version 2.01: 8 reactions and 8 genes.

reaction | equation | compartment | EC | gene rule | PMID
glucuronate isomerase (D-glucuronate) | D-glucuronate <=> D-Fructuronate | cytosol | 5.3.1.12 | HMPREF9621_RS12110 | -
Mannonate oxidoreductase | D-Mannonate + Nicotinamide adenine dinucleotide <=> D-Fructuronate + proton + Nicotinamide adenine dinucleotide - reduced | cytosol | 1.1.1.57 | HMPREF9621_RS12115 | -
glucuronate isomerase (D-galacturonate) | D-Galacturonate <=> D-Tagaturonate | cytosol | 5.3.1.12 | HMPREF9621_RS12110 | -
D-mannonate hydrolyase | D-Mannonate => 2-Dehydro-3-deoxy-D-gluconate + Water | cytosol | 4.2.1.8 | HMPREF9621_RS12120 | -
2-dehydro-3-deoxygluconokinase | 2-Dehydro-3-deoxy-D-gluconate + ATP => 2-Dehydro-3-deoxy-D-gluconate 6-phosphate + ADP + proton | cytosol | 2.7.1.178, 2.7.1.45 | HMPREF9621_RS10030 or HMPREF9621_RS05345 | -
L-ribulose-5-phosphate 3-epimerase | L-Ribulose 5-phosphate <=> L-Xylulose 5-phosphate | cytosol | 5.1.3.22, 5.-.-.- | 765123.3.261_38.peg | -
L-ribulose-phosphate 4-epimerase | L-Ribulose 5-phosphate <=> D-xylulose 5-phosphate(2-) | cytosol | 5.1.3.4 | HMPREF9621_RS02960 | -
Rhamnulokinase | ATP + L-xylulose <=> ADP + proton + L-Xylulose 1-phosphate | cytosol | 2.7.1.5 | HMPREF9621_RS01045 | -

Genes: HMPREF9621_RS10030, HMPREF9621_RS05345, HMPREF9621_RS12110, HMPREF9621_RS12115, HMPREF9621_RS12120, 765123.3.261_38.peg, HMPREF9621_RS02960, HMPREF9621_RS01045

Subsystem: Pentose and glucuronate interconversions